# Chromatin organisation > DNA methylation > RNA-directed DNA methylation (RdDM) pathway > ribonuclease (RTL2)

Organism: Solanum lycopersicum
Source: MapMan bin assignment (PLAZA 5.0)

Genes assigned to this bin (1):
- LOC101267583 (ribonuclease 3-like protein 2)

Identifier: 12.5.1.12
Parent bin: Chromatin organisation > DNA methylation > RNA-directed DNA methylation (RdDM) pathway
